Multi-process regulation > Programmed Cell Death (PCD) system > PCD suppressor protein kinase (ADI3)
Aquilegia oxysepala, MapMan bin assignment (PLAZA 5.0)

Identifier: 27.2.7
Parent bin: Multi-process regulation > Programmed Cell Death (PCD) system

Genes assigned to this bin (1):
- Aqoxy3G02724
